Transferases: transferring sulfur-containing groups (EC 2.8) in the metabolic network rhea_XENTR of Xenopus tropicalis (Western clawed frog) (Silurana tropicalis)

- [heparan sulfate]-glucosamine N-sulfotransferase: N-sulfo-alpha-D-glucosaminyl-[heparan sulfate](n) + adenosine 3',5'-bisphosphate <=> alpha-D-glucosaminyl-[heparan sulfate](n) + 3'-phosphoadenylyl sulfate [generic compartment 1]. Genes: ndst1. EC 2.8.2.8
- tRNA (N(6)-L-threonylcarbamoyladenosine(37)-C(2))-methylthiotransferase: N(6)-L-threonylcarbamoyladenosine(37) in tRNA + (sulfur carrier)-SH + AH2 + 2 S-adenosyl-L-methionine <=> 2-methylsulfanyl-N(6)-L-threonylcarbamoyladenosine(37) in tRNA + (sulfur carrier)-H + S-adenosyl-L-homocysteine + 5'-deoxyadenosine + A + L-methionine [generic compartment 1]. Genes: cdkal1. EC 2.8.4.5
